# Phytohormone action > gibberellin > transport

Organism: Zea mays
Source: MapMan bin assignment (PLAZA 5.0)

Phytohormone action > gibberellin > transport > multi-functional transporter (NPF3.1) (1):
LOC100191990

Identifier: 11.6.4
Parent bin: Phytohormone action > gibberellin
Child terms with annotated genes: Phytohormone action > gibberellin > transport > multi-functional transporter (NPF3.1) (1)
